(R)-pantothenate biosynthesis in Thermobaculum terrenum ATCC BAA-798

Class: Cofactor biosynthesis. Proteins placed by automatic annotation (unreviewed entries).

Sub-pathway: (R)-pantoate from 3-methyl-2-oxobutanoate
Step 1 of 2: 3-methyl-2-oxobutanoate hydroxymethyltransferase (EC 2.1.2.11). Genes: panB (Tter_1402, D1CBZ3)
  (6R)-5,10-methylene-5,6,7,8-tetrahydrofolate + 3-methyl-2-oxobutanoate + H2O = 2-dehydropantoate + (6S)-5,6,7,8-tetrahydrofolate [RHEA:11824]

Sub-pathway: beta-alanine from L-aspartate
Step 1 of 1: aspartate 1-decarboxylase (EC 4.1.1.11). Genes: panD (Tter_2220, D1CH98)
  L-aspartate + H(+) = beta-alanine + CO2 [RHEA:19497]

Sub-pathway: (R)-pantothenate from (R)-pantoate and beta-alanine
Step 1 of 1: pantoate--beta-alanine ligase (AMP-forming) (EC 6.3.2.1). Genes: panC (Tter_1266, D1CBK9)
  (R)-pantoate + beta-alanine + ATP = (R)-pantothenate + AMP + diphosphate + H(+) [RHEA:10912]
